Pathway: ABC transporters - Undibacterium sp. KW1
KEGG pathway und02010
Organism: Undibacterium sp. KW1 (Prokaryotes > Bacteria > Betaproteobacteria > Undibacterium)
Projected from a reference pathway through KEGG orthologs, so not all of it need apply to this organism.
Class: Environmental Information Processing > Membrane transport

The ATP-binding cassette (ABC) transporters form one of the largest known protein families, and are widespread in bacteria, archaea, and eukaryotes. They couple ATP hydrolysis to active transport of a wide variety of substrates such as ions, sugars, lipids, sterols, peptides, proteins, and drugs. The structure of a prokaryotic ABC transporter usually consists of three components; typically two integral membrane proteins each having six transmembrane segments, two peripheral proteins that bind and hydrolyze ATP, and a periplasmic (or lipoprotein) substrate-binding protein. Many of the genes for the three components form operons as in fact observed in many bacterial and archaeal genomes. On the other hand, in a typical eukaryotic ABC transporter, the membrane spanning protein and the ATP-binding protein are fused, forming a multi-domain protein with the membrane-spanning domain (MSD) and the nucleotide-binding domain (NBD).

Interactions and regulation (reference wiring, genes placed by orthology)
* Sulfate/Thiosulfate is linked to the complex of cysA + cysW + UNDKW_5027 [cysU] + sbp (relation type not given).
* Orthophosphate is linked to the complex of pstB + pstA + pstC + pstS/UNDKW_1448 [pstS] (relation type not given).
* Nitrate/Nitrite/Cyanate is linked to the complex of nrtC + UNDKW_1150 [nrtB] + UNDKW_1149 [nrtA] (relation type not given).
* Orthophosphoric monoester is linked to the complex of phnC2/phnC1 + phnE/UNDKW_3193 [phnE]/UNDKW_3194 [phnE] + phnD/UNDKW_3191 [phnD] (relation type not given).
* Lipopolysaccharide is linked to the complex of UNDKW_5284 [wzt]/UNDKW_2125 [wzt] + UNDKW_5283 [wzm]/UNDKW_2124 [wzm] (relation type not given).
* Taurine is linked to the complex of tauB + UNDKW_4851 [tauC] + UNDKW_4849 [tauA] (relation type not given).
* Alkanesulfonate is linked to the complex of ssuB1 + ssuC/UNDKW_4874 [ssuC] + UNDKW_4873 [ssuA]/UNDKW_5033 [ssuA]/UNDKW_5034 [ssuA] (relation type not given).
* L-Glutamate/L-Aspartate is linked to the complex of gltL + UNDKW_4815 [gltJ] + UNDKW_4814 [gltK] + UNDKW_4816 [gltI] (relation type not given).
* Sodium cation is linked to natA (relation type not given).
* Fe3+ is linked to the complex of UNDKW_5636 [afuC] + UNDKW_5637 [afuB] + UNDKW_5638 [afuA] (relation type not given).
* Molybdate is linked to the complex of modC + UNDKW_4601 [modB] + modA/UNDKW_4414 [modA] (relation type not given).
* L-Cystine is linked to the complex of UNDKW_1491 [tcyB] + UNDKW_1490 [tcyA] (relation type not given).
* Lipoprotein is linked to the complex of lolD + UNDKW_1048 [lolC_E_F]/UNDKW_2384 [lolC_E_F] (relation type not given).
* Lipopolysaccharide is linked to the complex of UNDKW_0523 [lptB] + UNDKW_2956 [lptG] + UNDKW_2957 [lptF] (relation type not given).
* Maltose/Maltodextrin is linked to malK/UNDKW_0137 [msmX] (relation type not given).
* Betaine/Choline/L-Proline is linked to UNDKW_5840 [opuC] (relation type not given).
* Galactose oligosaccharide/Cyclomaltodextrin/Maltodextrin is linked to malK/UNDKW_0137 [msmX] (relation type not given).
* L-Valine/L-Leucine/L-Isoleucine is linked to the complex of UNDKW_5230 [livF] group (UNDKW_5230 [livF], UNDKW_5317 [livF], UNDKW_5546 [livF], UNDKW_0304 [livF], UNDKW_0519 [livF], UNDKW_1571 [livF], UNDKW_2056 [livF], UNDKW_2158 [livF], UNDKW_2420 [livF], UNDKW_3339 [livF]) + UNDKW_5231 [livG] group (UNDKW_5231 [livG], UNDKW_0518 [livG], UNDKW_4635 [livG], UNDKW_5313 [livG], UNDKW_5547 [livG], UNDKW_0303 [livG], UNDKW_1570 [livG], UNDKW_2057 [livG], UNDKW_2159 [livG], UNDKW_2419 [livG], UNDKW_3340 [livG]) + UNDKW_4636 [livM] group (UNDKW_4636 [livM], UNDKW_5231 [livG], UNDKW_5315 [livM], UNDKW_5543 [livM], UNDKW_0306 [livM], UNDKW_0367 [livM], UNDKW_0518 [livG], UNDKW_1569 [livM], UNDKW_2058 [livM], UNDKW_2160 [livM], UNDKW_2418 [livM], UNDKW_3341 [livM]) + UNDKW_4637 [livH] group (UNDKW_4637 [livH], UNDKW_5232 [livH], UNDKW_5314 [livH], UNDKW_5544 [livH], UNDKW_0305 [livH], UNDKW_0517 [livH], UNDKW_1568 [livH], UNDKW_2059 [livH], UNDKW_2161 [livH], UNDKW_2417 [livH], UNDKW_3342 [livH]) + UNDKW_4207 [livK] group (UNDKW_4207 [livK], UNDKW_4638 [livK], UNDKW_5121 [livK], UNDKW_5134 [livK], UNDKW_5233 [livK], UNDKW_5316 [livK], UNDKW_5492 [livK], UNDKW_5545 [livK], UNDKW_5858 [livK], UNDKW_0302 [livK], UNDKW_0516 [livK], UNDKW_1310 [livK], UNDKW_2060 [livK], UNDKW_2163 [livK], UNDKW_2416 [livK], UNDKW_3174 [livK], UNDKW_3343 [livK]) (relation type not given).
* Melibiose/Raffinose/Isomaltotriose is linked to UNDKW_0137 [msmX] (relation type not given).
* Mannitol/D-Sorbitol is linked to malK/UNDKW_0137 [msmX] (relation type not given).
* D-Methionine is linked to the complex of metN/UNDKW_4869 [metN] + UNDKW_4870 [metI]/UNDKW_3073 [metI] + metQ-2/UNDKW_4871 [metQ] (relation type not given).
* Urea is linked to the complex of UNDKW_2317 [urtE] + UNDKW_2316 [urtD] + UNDKW_2315 [urtC] + UNDKW_2314 [urtB] + UNDKW_2313 [urtA] (relation type not given).
* Sucrose/Maltose/alpha,alpha-Trehalose is linked to UNDKW_0137 [msmX] (relation type not given).
* Dipeptide/Heme/5-Aminolevulinate is linked to the complex of dppF + dppD + UNDKW_2378 [dppC] + dppB + dppA (relation type not given).
* alpha,alpha-Trehalose/Maltose is linked to malK (relation type not given).
* Cellobiose is linked to UNDKW_0137 [msmX] (relation type not given).
* Chitobiose is linked to the complex of UNDKW_1508 [chiG] + UNDKW_1507 [chiF] (relation type not given).
* alpha-1,5-L-Arabinobiose/alpha-1,5-L-Arabinotriose/alpha-1,5-L-Arabinotetraose is linked to UNDKW_0137 [msmX] (relation type not given).
* Chitobiose is linked to UNDKW_0137 [msmX] (relation type not given).
* Phospholipid is linked to the complex of UNDKW_4403 [mlaF]/UNDKW_4966 [mlaF]/UNDKW_0453 [mlaF] + UNDKW_4965 [mlaE]/UNDKW_0454 [mlaE]/UNDKW_4404 [mlaE] + UNDKW_4962 [mlaC] + UNDKW_4402 [mlaD]/UNDKW_4964 [mlaD]/UNDKW_0452 [mlaD] + UNDKW_4961 [mlaB] (relation type not given).
* D-Glucose/D-Mannose is linked to the complex of UNDKW_0137 [msmX] + UNDKW_0136 [gtsC] + UNDKW_0135 [gtsB] + UNDKW_0134 [gtsA] (relation type not given).
* Adenosine/Inosine/Uridine is linked to the complex of UNDKW_5878 [bmpA]/UNDKW_0575 [bmpA] + UNDKW_5877 [nupC]/UNDKW_0572 [nupC] + UNDKW_5875 [nupA]/UNDKW_0574 [nupA] + UNDKW_5876 [nupB]/UNDKW_0573 [nupB] (relation type not given).
* L-Arabinose is linked to the complex of araG + araH + araF (relation type not given).
* D-Xylose is linked to the complex of xylG + UNDKW_4171 [xylH] + xylF (relation type not given).
* AI-2/D-Ribose/D-Xylose is linked to UNDKW_5337 [rbsB] (relation type not given).
* D-Rhamnose is linked to the complex of rbsA + UNDKW_2596 [rhaQ] + UNDKW_2595 [rhaP] + UNDKW_2593 [rhaS] (relation type not given).
* sn-Glycerol 3-phosphate is linked to the complex of ugpC + ugpE + ugpA + UNDKW_0929 [ugpB] (relation type not given).
* Glycerol is linked to UNDKW_5868 [glpV] (relation type not given).

Genes
* sbp (UNDKW_3081): sulfate-binding protein [K02048]
* cysP (UNDKW_5036): sulfate ABC transporter substrate-binding protein [K23163]
* UNDKW_5027: sulfate ABC transporter permease [K02046]
* cysW (UNDKW_5026): sulfate ABC transporter permease subunit CysW [K02047]
* cysA (UNDKW_5025): sulfate/thiosulfate import ATP-binding protein CysA [K02045; EC 7.3.2.3]
* UNDKW_1149: nitrate ABC transporter substrate-binding protein [K15576]
* UNDKW_1150: nitrate ABC transporter, permease protein [K15577]
* nrtC (UNDKW_1151): nitrate ABC transporter ATP-binding protein [K15578; EC 7.3.2.4]
* UNDKW_4849: taurine ABC transporter substrate-binding protein [K15551]
* UNDKW_4851: taurine ABC transporter permease [K15552]
* tauB (UNDKW_4850): Taurine import ATP-binding protein TauB [K10831; EC 7.6.2.7]
* UNDKW_4873: hypothetical protein [K15553]
* UNDKW_5033: aliphatic sulfonate ABC transporter substrate-binding protein [K15553]
* UNDKW_5034: sulfonate ABC transporter substrate-binding protein [K15553]
* UNDKW_4874: ABC transporter permease [K15554]
* ssuC (UNDKW_5031): sulfonate ABC transporter [K15554]
* ssuB1 (UNDKW_4875): Aliphatic sulfonates import ATP-binding protein SsuB 1 [K15555; EC 7.6.2.14]
* ssuB1 (UNDKW_5030): aliphatic sulfonates import ATP-binding protein SsuB 1 [K15555; EC 7.6.2.14]
* UNDKW_4414: molybdenum ABC transporter substrate-binding protein [K02020]
* modA (UNDKW_4602): molybdate ABC transporter substrate-binding protein [K02020]
* UNDKW_4601: molybdenum ABC transporter permease subunit [K02018]
* modC (UNDKW_4600): ABC transporter ATP-binding protein [K02017; EC 7.3.2.5]
* UNDKW_5638: ABC transporter substrate-binding protein [K02012]
* UNDKW_5637: spermidine/putrescine ABC transporter permease [K02011]
* UNDKW_5636: lipase [K02010; EC 7.2.2.7]
* UNDKW_5840: ABC transporter permease [K05845, K05846]
* malK (UNDKW_1511): maltose/maltodextrin import ATP-binding protein MalK [K10111; EC 7.5.2.-]
* UNDKW_0137: ABC transporter ATP-binding protein [K10112; EC 7.5.2.-]
* UNDKW_1507: sugar ABC transporter permease [K17245]
* UNDKW_1508: ABC transporter permease [K17246]
* UNDKW_4962: hypothetical protein [K07323]
* UNDKW_4402: ABC transporter substrate-binding protein [K02067]
* UNDKW_4964: outer membrane lipid asymmetry maintenance protein MlaD [K02067]
* UNDKW_0452: ABC transporter substrate-binding protein [K02067]
* UNDKW_4965: ABC transporter permease [K02066]
* UNDKW_0454: ABC transporter permease [K02066]
* UNDKW_4404: ABC transporter permease [K02066]
* UNDKW_4961: hypothetical protein [K07122]
* UNDKW_4403: ABC transporter ATP-binding protein [K02065]
* UNDKW_4966: ABC transporter ATP-binding protein [K02065]
* UNDKW_0453: ABC transporter ATP-binding protein [K02065]
* UNDKW_5878: BMP family ABC transporter substrate-binding protein [K07335]
* UNDKW_0575: BMP family ABC transporter substrate-binding protein [K07335]
* UNDKW_5876: ABC transporter permease [K23535]
* UNDKW_0573: ABC transporter permease [K23535]
* UNDKW_5877: ABC transporter permease [K23536]
* UNDKW_0572: ABC transporter permease [K23536]
* UNDKW_5875: ABC transporter [K23537]
* UNDKW_0574: heme ABC transporter ATP-binding protein [K23537]
* UNDKW_0134: sugar ABC transporter substrate-binding protein [K17315]
* UNDKW_0135: ABC transporter permease [K17316]
* UNDKW_0136: sugar ABC transporter permease [K17317]
* UNDKW_5337: sugar ABC transporter substrate-binding protein [K10439]
* araF (UNDKW_2604): L-arabinose-binding periplasmic protein [K10537]
* araH (UNDKW_2602): L-arabinose ABC transporter permease AraH [K10538]
* araG (UNDKW_2603): arabinose import ATP-binding protein AraG [K10539; EC 7.5.2.12]
* xylF (UNDKW_4173): D-xylose ABC transporter substrate-binding protein [K10543]
* UNDKW_4171: xylose ABC transporter permease [K10544]
* xylG (UNDKW_4172): xylose import ATP-binding protein XylG [K10545; EC 7.5.2.10]
* UNDKW_2593: sugar ABC transporter substrate-binding protein [K10559]
* UNDKW_2595: ABC transporter permease [K10560]
* UNDKW_2596: ABC transporter permease [K10561]
* rbsA (UNDKW_2594): ribose import ATP-binding protein RbsA [K10562; EC 7.5.2.-]
* UNDKW_5868: ABC transporter substrate-binding protein [K17321]
* UNDKW_0929: hypothetical protein [K05813]
* ugpA (UNDKW_0930): glycerol-3-phosphate transporter permease [K05814]
* ugpE (UNDKW_0931): sn-glycerol-3-phosphate transport system permease protein UgpE [K05815]
* ugpC (UNDKW_0932): sn-glycerol-3-phosphate import ATP-binding protein UgpC [K05816; EC 7.6.2.10]
* UNDKW_1448: hypothetical protein [K02040]
* pstS (UNDKW_3111): phosphate-binding protein PstS [K02040]
* pstS (UNDKW_3119): phosphate-binding protein PstS [K02040]
* pstC (UNDKW_3110): phosphate transport system permease protein [K02037]
* pstA (UNDKW_3109): phosphate transport system permease protein PstA [K02038]
* pstB (UNDKW_3108): phosphate import ATP-binding protein PstB [K02036; EC 7.3.2.1]
* phnD (UNDKW_0314): phosphonate ABC transporter substrate-binding protein [K02044]
* UNDKW_3191: putative selenate ABC transporter substrate-binding protein [K02044]
* phnD (UNDKW_4971): phosphonate ABC transporter substrate-binding protein [K02044]
* phnE (UNDKW_0315): phosphonate transporter PhnE [K02042]
* UNDKW_3193: ABC transporter permease [K02042]
* UNDKW_3194: phosphonate ABC transporter, permease protein PhnE [K02042]
* phnC2 (UNDKW_0313): phosphonates import ATP-binding protein PhnC 2 [K02041; EC 7.3.2.2]
* phnC1 (UNDKW_3192): phosphonates import ATP-binding protein PhnC 1 [K02041; EC 7.3.2.2]
* UNDKW_4816: amino acid ABC transporter substrate-binding protein [K10001]
* UNDKW_4814: glutamate/aspartate transporter permease GltK [K10002]
* UNDKW_4815: glutamate ABC transporter permease [K10003]
* gltL (UNDKW_4813): glutamate/aspartate ABC transporter ATP-binding protein [K10004; EC 7.4.2.1]
* UNDKW_1490: cystine ABC transporter substrate-binding protein [K02424]
* UNDKW_1491: cysteine ABC transporter [K10009]
* UNDKW_4207: branched chain amino acid ABC transporter substrate-binding protein [K01999]
* UNDKW_4638: ABC transporter substrate-binding protein [K01999]
* UNDKW_5121: branched-chain amino acid ABC transporter substrate-binding protein [K01999]
* UNDKW_5134: binding-protein-dependent transporter [K01999]
* UNDKW_5233: branched-chain amino acid ABC transporter substrate-binding protein [K01999]
* UNDKW_5316: ABC transporter permease [K01999]
* UNDKW_5492: branched-chain amino acid ABC transporter substrate-binding protein [K01999]
* UNDKW_5545: branched-chain amino acid ABC transporter substrate-binding protein [K01999]
* UNDKW_5858: branched-chain amino acid ABC transporter substrate-binding protein [K01999]
* UNDKW_0302: ABC transporter substrate-binding protein [K01999]
* UNDKW_0516: amino acid ABC transporter substrate-binding protein [K01999]
* UNDKW_1310: branched chain amino acid ABC transporter substrate-binding protein [K01999]
* UNDKW_2060: branched-chain amino acid ABC transporter substrate-binding protein [K01999]
* UNDKW_2163: ABC transporter substrate-binding protein [K01999]
* UNDKW_2416: branched-chain amino acid ABC transporter substrate-binding protein [K01999]
* UNDKW_3174: branched-chain amino acid ABC transporter substrate-binding protein [K01999]
* UNDKW_3343: amino acid ABC transporter substrate-binding protein [K01999]
* UNDKW_4637: branched-chain amino acid ABC transporter permease [K01997]
* UNDKW_5232: branched-chain amino acid ABC transporter permease [K01997]
* UNDKW_5314: branched-chain amino acid ABC transporter permease [K01997]
* UNDKW_5544: branched-chain amino acid ABC transporter permease [K01997]
* UNDKW_0305: branched-chain amino acid ABC transporter permease [K01997]
* UNDKW_0517: branched-chain amino acid ABC transporter permease [K01997]
* UNDKW_1568: branched-chain amino acid ABC transporter permease [K01997]
* UNDKW_2059: branched-chain amino acid ABC transporter permease [K01997]
* UNDKW_2161: branched-chain amino acid ABC transporter permease [K01997]
* UNDKW_2417: branched-chain amino acid ABC transporter permease [K01997]
* UNDKW_3342: branched-chain amino acid ABC transporter permease [K01997]
* UNDKW_4636: branched-chain amino acid ABC transporter permease [K01998]
* UNDKW_5231: branched-chain amino acid ABC transporter [K01995, K01998]
* UNDKW_5315: branched-chain amino acid ABC transporter permease [K01998]
* UNDKW_5543: branched-chain amino acid ABC transporter permease [K01998]
* UNDKW_0306: branched-chain amino acid ABC transporter permease [K01998]
* UNDKW_0367: hypothetical protein [K01998]
* UNDKW_0518: hypothetical protein [K01995, K01998]
* UNDKW_1569: branched-chain amino acid ABC transporter permease [K01998]
* UNDKW_2058: ABC transporter [K01998]
* UNDKW_2160: branched-chain amino acid ABC transporter permease [K01998]
* UNDKW_2418: hypothetical protein [K01998]
* UNDKW_3341: amino acid ABC transporter permease [K01998]
* UNDKW_4635: ABC transporter ATP-binding protein [K01995]
* UNDKW_5313: ABC transporter ATP-binding protein [K01995]
* UNDKW_5547: ABC transporter ATP-binding protein [K01995]
* UNDKW_0303: ABC transporter ATP-binding protein [K01995]
* UNDKW_1570: ABC transporter ATP-binding protein [K01995]
* UNDKW_2057: ABC transporter ATP-binding protein [K01995]
* UNDKW_2159: ABC transporter ATP-binding protein [K01995]
* UNDKW_2419: hypothetical protein [K01995]
* UNDKW_3340: ABC transporter ATP-binding protein [K01995]
* UNDKW_5230: ABC transporter ATP-binding protein [K01996]
* UNDKW_5317: ABC transporter ATP-binding protein [K01996]
* UNDKW_5546: ABC transporter ATP-binding protein [K01996]
* UNDKW_0304: ABC transporter ATP-binding protein [K01996]
* UNDKW_0519: ABC transporter ATP-binding protein [K01996]
* UNDKW_1571: ABC transporter ATP-binding protein [K01996]
* UNDKW_2056: ABC transporter ATP-binding protein [K01996]
* UNDKW_2158: ABC transporter ATP-binding protein [K01996]
* UNDKW_2420: ABC transporter ATP-binding protein [K01996]
* UNDKW_3339: ABC transporter ATP-binding protein [K01996]
* UNDKW_4871: hypothetical protein [K02073]
* metQ-2 (UNDKW_3072): methionine ABC transporter substrate-binding protein [K02073]
* UNDKW_4870: metal ABC transporter permease [K02072]
* UNDKW_3073: D-methionine ABC transporter [K02072]
* UNDKW_4869: methionine ABC transporter ATP-binding protein [K02071]
* metN (UNDKW_3074): methionine import ATP-binding protein MetN [K02071]
* UNDKW_2313: urea ABC transporter substrate-binding protein [K11959]
* UNDKW_2314: branched-chain amino acid ABC transporter permease [K11960]
* UNDKW_2315: branched-chain amino acid ABC transporter permease [K11961]
* UNDKW_2316: ABC transporter ATP-binding protein [K11962]
* UNDKW_2317: ABC transporter ATP-binding protein [K11963]
* dppA (UNDKW_2380): ABC transporter substrate-binding protein [K12368]
* dppB (UNDKW_2379): peptide ABC transporter permease [K12369]
* UNDKW_2378: ABC transporter permease [K12370]
* dppD (UNDKW_2377): dipeptide ABC transporter ATP-binding protein [K12371]
* dppF (UNDKW_2376): ABC transporter ATP-binding protein [K12372]
* UNDKW_5283: transport permease protein [K09690]
* UNDKW_2124: transport permease protein [K09690]
* UNDKW_5284: sugar ABC transporter ATP-binding protein [K09691; EC 7.5.2.14]
* UNDKW_2125: sugar ABC transporter ATP-binding protein [K09691; EC 7.5.2.14]
* natA (UNDKW_0641): sodium ABC transporter ATP-binding protein [K09697; EC 7.2.2.4]
* UNDKW_1048: hypothetical protein [K09808]
* UNDKW_2384: lipoprotein releasing system protein [K09808]
* lolD (UNDKW_1050): lipoprotein-releasing system ATP-binding protein LolD [K09810; EC 7.6.2.-]
* lolD (UNDKW_2385): lipoprotein-releasing system ATP-binding protein LolD [K09810; EC 7.6.2.-]
* UNDKW_2957: LPS export ABC transporter permease LptF [K07091]
* UNDKW_2956: LPS export ABC transporter permease LptG [K11720]
* UNDKW_0523: ABC transporter ATP-binding protein [K06861; EC 7.5.2.5]
* UNDKW_5003: cell division protein FtsX [K09811]
* ftsE (UNDKW_5002): GMP synthase [K09812]
* UNDKW_5894: ABC transporter permease [K14698; EC 7.-.-.-]
* UNDKW_5892: hypothetical protein [K14699; EC 7.-.-.-]
* msbA (UNDKW_3281): lipid A export ATP-binding/permease protein MsbA [K11085; EC 7.5.2.6]
* mdl (UNDKW_0543): multidrug ABC transporter permease/ATP-binding protein [K18889]
* UNDKW_0542: multidrug ABC transporter ATP-binding protein [K18890]
* UNDKW_0557: colicin V biosynthesis protein [K13409]
* UNDKW_4820: metal ABC transporter permease [K24821]
* aprD (UNDKW_5265): alkaline protease secretion ATP-binding protein AprD [K12536]

Compounds on the reference map, across all species
Orthophosphate; L-Glutamate; D-Glucose; Heme; Manganese; Glycine; Zinc cation; L-Alanine; L-Lysine; L-Aspartate; Glutathione; Sulfate; L-Arginine; L-Glutamine; L-Serine; Copper; L-Ornithine; L-Phenylalanine; Urea; Nitrite; Sucrose; sn-Glycerol 3-phosphate; D-Fructose; Oligopeptide; Dipeptide; Choline; Glycerol; Biotin; D-Ribose; L-Leucine; Putrescine; L-Histidine; myo-Inositol; N-Acetyl-D-glucosamine; L-Proline; L-Amino acid; D-Mannose; Cobalt ion; D-Xylose; L-Valine; Cellobiose; L-Threonine; Maltose; Adenosine; Lactose; Nitrate; Taurine; Riboflavin; L-Arabinose; HCO3-; Nickel; Inosine; Uridine; Spermidine; Thiosulfate; Deoxyguanosine; D-Galacturonate; Lipopolysaccharide; Thiamine; Xylitol; Guanosine; Mannitol; L-Isoleucine; 5-Aminolevulinate; Pectate; Cytidine; Carnitine; L-Cystine; Raffinose; Erythritol; Deoxyuridine; Deoxyadenosine; Betaine; D-Sorbitol; D-Methionine; Phospholipid; Deoxycytidine; Choline sulfate; Cyclomaltodextrin; alpha,alpha-Trehalose; Orthophosphoric monoester; Hydroxyproline; Inositol 1-phosphate; 4-Trimethylammoniobutanoate; 4-Amino-5-hydroxymethyl-2-methylpyrimidine; Sodium cation; Cyanate; D-Allose; Phthalate; Xylobiose; Bacitracin; Chitobiose; Nopaline; D-Rhamnose; Xanthosine; Lipoprotein; Maltotriose; Maltodextrin; Oleandomycin; Isomaltotriose; Digalacturonate; 2-Aminoethylphosphonate; Galactose oligosaccharide; Methyl beta-D-galactoside; (E)-4-(Trimethylammonio)but-2-enoate; Octopine; Ciprofloxacin; Melibiose; Deoxyinosine; Vitamin B12; Fe(III)hydroxamate; Fe(III)dicitrate; Fe-enterobactin; Molybdate; Norfloxacin; Capsular polysaccharide; Lipo-oligosaccharide; Teichoic acid; Hemine; Sparfloxacin; Moxifloxacin; Polymyxin B; Colistin sulfate; Fe2+; Fe3+; Alkanesulfonate; Coelichelin; AI-2; Mannopine; Nickel(2+); N-Formyl-4-amino-5-aminomethyl-2-methylpyrimidine; alpha-1,5-L-Arabinobiose; alpha-1,5-L-Arabinotriose; alpha-1,5-L-Arabinotetraose; Aldotetraouronic acid; Tungstate; D-Galactofuranose; S-Methyl-L-cysteine; Maltotetraose
